Pathway: Ribosome - Pajaroellobacter abortibovis
KEGG pathway pabo03010
Organism: Pajaroellobacter abortibovis (Prokaryotes > Bacteria > Myxococcota > Pajaroellobacter)
Derived from the reference map by orthology, which does not show that the pathway is active here.
Class: Genetic Information Processing > Translation

## Genes
BCY86_07640: 16S ribosomal RNA [K01977]
BCY86_07625: 23S ribosomal RNA [K01980]
rrf (BCY86_07620): 5S ribosomal RNA [K01985]
BCY86_05030: 30S ribosomal protein S1 [K02945]
BCY86_07295: hypothetical protein [K02945]
BCY86_06630: 30S ribosomal protein S2 [K02967]
BCY86_06840: 30S ribosomal protein S3 [K02982]
BCY86_06750: 30S ribosomal protein S4 [K02986]
BCY86_06790: 30S ribosomal protein S5 [K02988]
BCY86_06175: 30S ribosomal protein S6 [K02990]
BCY86_06880: 30S ribosomal protein S7 [K02992]
BCY86_06805: 30S ribosomal protein S8 [K02994]
BCY86_08385: 30S ribosomal protein S9 [K02996]
BCY86_06870: 30S ribosomal protein S10 [K02946]
BCY86_06755: 30S ribosomal protein S11 [K02948]
BCY86_06885: 30S ribosomal protein S12 [K02950]
BCY86_06760: 30S ribosomal protein S13 [K02952]
BCY86_05495: 30S ribosomal protein S15 [K02956]
BCY86_04190: 30S ribosomal protein S16 [K02959]
BCY86_06825: 30S ribosomal protein S17 [K02961]
BCY86_06170: 30S ribosomal protein S18 [K02963]
BCY86_06850: 30S ribosomal protein S19 [K02965]
BCY86_01985: 30S ribosomal protein S20 [K02968]
BCY86_04605: 30S ribosomal protein S21 [K02970]
BCY86_06915: 50S ribosomal protein L1 [K02863]
BCY86_06855: 50S ribosomal protein L2 [K02886]
BCY86_01965: 50S ribosomal protein L3 [K02906]
BCY86_06865: 50S ribosomal protein L4 [K02926]
BCY86_06810: 50S ribosomal protein L5 [K02931]
BCY86_06800: 50S ribosomal protein L6 [K02933]
BCY86_06165: 50S ribosomal protein L9 [K02939]
BCY86_06910: 50S ribosomal protein L10 [K02864]
BCY86_06920: 50S ribosomal protein L11 [K02867]
BCY86_06905: 50S ribosomal protein L7/L12 [K02935]
BCY86_08390: 50S ribosomal protein L13 [K02871]
BCY86_06820: 50S ribosomal protein L14 [K02874]
BCY86_06780: 50S ribosomal protein L15 [K02876]
BCY86_06835: 50S ribosomal protein L16 [K02878]
BCY86_06740: 50S ribosomal protein L17 [K02879]
BCY86_06795: 50S ribosomal protein L18 [K02881]
BCY86_01970: 50S ribosomal protein L19 [K02884]
BCY86_07310: 50S ribosomal protein L20 [K02887]
BCY86_07535: 50S ribosomal protein L21 [K02888]
BCY86_06845: 50S ribosomal protein L22 [K02890]
BCY86_06860: 50S ribosomal protein L23 [K02892]
BCY86_06815: 50S ribosomal protein L24 [K02895]
BCY86_06185: hypothetical protein [K02897]
BCY86_07540: 50S ribosomal protein L27 [K02899]
BCY86_05125: 50S ribosomal protein L28 [K02902]
BCY86_06830: 50S ribosomal protein L29 [K02904]
BCY86_06785: 50S ribosomal protein L30 [K02907]
BCY86_01855: 50S ribosomal protein L31 [K02909]
BCY86_01355: 50S ribosomal protein L33 [K02913]
BCY86_07115: 50S ribosomal protein L34 [K02914]
BCY86_07315: 50S ribosomal protein L35 [K02916]
